Glycine biosynthesis in Nanosynbacter lyticus

Class: Amino-acid biosynthesis. Proteins placed by automatic annotation (unreviewed entries).

Sub-pathway: glycine from L-serine
Step 1 of 1: glycine hydroxymethyltransferase (EC 2.1.2.1). Genes: glyA (TM7x_02970, A0A6S4GU12)
  (6R)-5,10-methylene-5,6,7,8-tetrahydrofolate + glycine + H2O = (6S)-5,6,7,8-tetrahydrofolate + L-serine [RHEA:15481]
